Poly(ribitol phosphate) teichoic acid biosynthesis in Listeria aquatica FSL S10-1188

Class: Cell wall biogenesis. Proteins placed by automatic annotation (unreviewed entries).

Member: D-ribitol-5-phosphate cytidylyltransferase (EC 2.7.7.40). Genes: ispD (MAQA_09022, W7AZP1)
  D-ribitol 5-phosphate + CTP + H(+) = CDP-L-ribitol + diphosphate [RHEA:12456]
Member: ribitol-5-phosphate 2-dehydrogenase (NADP(+)) (EC 1.1.1.405). Genes: tarJ (MAQA_09017, W7AU75)
  D-ribitol 5-phosphate + NADP(+) = D-ribulose 5-phosphate + NADPH + H(+) [RHEA:19921]
